Acarbose and validamycin biosynthesis - Lactococcus garvieae Lg2
KEGG pathway lgv00525
Organism: Lactococcus garvieae Lg2 (Prokaryotes > Bacteria > Bacilli > Lactococcus)
The steps and any description are KEGG's general ones. This genome's genes are matched to them by orthology.
Class: Metabolism > Biosynthesis of other secondary metabolites

Reactions:
- D-Glucose 1-phosphate => dTDP-glucose. dTTP + D-Glucose 1-phosphate <=> Diphosphate + dTDP-glucose (R02328, EC 2.7.7.24). Catalysed by glucose-1-phosphate thymidylyltransferase: LCGL_0109.
- dTDP-glucose => dTDP-4-oxo-6-deoxy-D-glucose. dTDP-glucose <=> dTDP-4-oxo-6-deoxy-D-glucose + H2O (R06513, EC 4.2.1.46). Catalysed by dTDP-glucose 4,6-dehydratase: LCGL_0112.

Compounds on the reference map, across all species:
D-Glucose 1-phosphate; dTDP-glucose; dTDP-4-amino-4,6-dideoxy-D-glucose; Acarbose; dTDP-4-oxo-6-deoxy-D-glucose; Validamycin A; 2-epi-5-epi-Valiolone; 2-epi-5-epi-Valiolone 7-phosphate; 5-epi-Valiolone 7-phosphate; 5-epi-Valiolone; 2-Keto-5-epi-valiolone; Valienone; Valienone 7-phosphate; Salbostatin; Cetoniacytone A; Validoxylamine A; alpha-D-Sedoheptulopyranose 7-phosphate; Acarbose 7IV-phosphate; 5-epi-Valiolol 7-phosphate; 1-epi-Valienol 7-phosphate; 1,7-Diphospho-1-epi-valienol; NDP-1-epi-valienol 7-phosphate; dTDP-acarviose-7-phosphate; 1-epi-Valienol 1-phosphate; NDP-1-epi-valienol; Salbostatin 6'-phosphate; Validamine 7-phosphate; Validone 7-phosphate; Validoxylamine A 7'-phosphate; 2-Amino-5-epi-valiolone; 2-Aminovalienone; Cetoniacytone B; Validamycin B; Valienol 1-phosphate; GDP-valienol; Valienol 7-phosphate

Related pathways:
- Pentose phosphate pathway; Amino sugar and nucleotide sugar metabolism
